Phosphatidylcholine biosynthesis in Balaeniceps rex

Class: Phospholipid metabolism. Proteins placed by automatic annotation (unreviewed entries).

Sub-pathway: phosphatidylcholine from phosphocholine
Step 1 of 2: choline-phosphate cytidylyltransferase (EC 2.7.7.15). Genes: Pcyt1a (BALREX_R03243, A0A7L2UED5), Pcyt1b (BALREX_R05839, A0A7L2URE6)
  phosphocholine + CTP + H(+) = CDP-choline + diphosphate [RHEA:18997]
